fwgem Scytosiphon promiscuus MALE: arsenic detoxification (mammals)
Organism: Scytosiphon promiscuus
5 reactions.

1. S-adenosyl-L-methionine:methylarsonite As-methyltransferase (2.1.1.138-RXN)
   2 dimethylarsinous acid + dioxygen → 2 cacodylate + 2 H+  (cytosol)

2. RXN-21019
   arsenous acid + 3 glutathione → arsenic triglutathione + 3 H2O  (cytosol)

3. RXN-22323
   methylarsonous acid + 2 glutathione → monomethylarsino-diglutathione + 2 H2O  (cytosol)

4. RXN-22324
   dimethylarsinous acid + glutathione → dimethylarsino-glutathione + H2O  (cytosol)

5. RXN-22337
   2 methylarsonous acid + dioxygen → 2 methylarsonate + 2 H+  (cytosol)